AGORA2 Bifidobacterium thermophilum RBL67: Vitamin B2 metabolism
Organism: Bifidobacterium thermophilum RBL67
3 reactions and 3 genes.

- ATP + GTP => AMP + Guanosine 3-diphosphate 5-triphosphate + H+ in the cytosol. GTP diphosphokinase (EC 2.7.6.5), encoded by g.31452.CDS.157 or g.31452.CDS.245.
- ATP + Riboflavin => ADP + FMN + H+ in the cytosol. Riboflavin Kinase (EC 2.7.1.26), encoded by 1254439.12.1409_17_19.peg.
- ATP + FMN + H+ => FAD + Diphosphate in the cytosol. FMN Adenylyltransferase (EC 2.7.7.2), encoded by 1254439.12.1409_17_19.peg.

Genes: 1254439.12.1409_17_19.peg, g.31452.CDS.157, g.31452.CDS.245